Oxidative Phosphorylation in Methanococcoides methylutens MM1
Subsystem of KBase model GCF_000970325.1, a genome-scale metabolic model of Methanococcoides methylutens MM1. It holds 3 reactions and 3 genes.
The model file names no subsystems; reactions are grouped by the subsystem or pathway that their identifiers have in BiGG, VMH, KEGG or MetaCyc, so a group may be only a fragment of its pathway.

- FADH2 + Ubiquinone-8 → FAD + H+ + Ubiquinol-8 in the cytosol. succinate dehyrdogenase, encoded by MCMEM_RS03870 and MCMEM_RS03875.
- NADH + H+ + Menaquinone 8 → NAD + Menaquinol 8 in the cytosol. NADH dehydrogenase (menaquinone-8 & 0 protons) (EC 1.6.5.3), encoded by MCMEM_RS03895.
- NADH + H+ + 2-Demethylmenaquinone 8 → NAD + 2-Demethylmenaquinol 8 in the cytosol. quinone reductase (EC 1.6.5.2, 1.6.5.3), encoded by MCMEM_RS03895.

Genes: MCMEM_RS03870, MCMEM_RS03875, MCMEM_RS03895